Organism: Kribbella turkmenica. Proteins placed by automatic annotation (unreviewed entries).

Sub-pathway: (R)-pantoate from 3-methyl-2-oxobutanoate
Step 1 of 2: 3-methyl-2-oxobutanoate hydroxymethyltransferase (EC 2.1.2.11). Genes: panB (E1218_29350, A0A4R4WEI9)
  (6R)-5,10-methylene-5,6,7,8-tetrahydrofolate + 3-methyl-2-oxobutanoate + H2O = 2-dehydropantoate + (6S)-5,6,7,8-tetrahydrofolate [RHEA:11824]
Step 2 of 2: 2-dehydropantoate 2-reductase (EC 1.1.1.169). Genes: E1218_22850 (A0A4R4WR14)
  (R)-pantoate + NADP(+) = 2-dehydropantoate + NADPH + H(+) [RHEA:16233]

Sub-pathway: beta-alanine from L-aspartate
Step 1 of 1: aspartate 1-decarboxylase (EC 4.1.1.11). Genes: panD (E1218_11290, A0A4R4X9H2)
  L-aspartate + H(+) = beta-alanine + CO2 [RHEA:19497]

Sub-pathway: (R)-pantothenate from (R)-pantoate and beta-alanine
Step 1 of 1: pantoate--beta-alanine ligase (AMP-forming) (EC 6.3.2.1). Genes: panC (E1218_00245, A0A4R4XIW7)
  (R)-pantoate + beta-alanine + ATP = (R)-pantothenate + AMP + diphosphate + H(+) [RHEA:10912]

Pathway: (R)-pantothenate biosynthesis (cofactor biosynthesis) in Kribbella turkmenica.
